Fatty acid biosynthesis in Acanthaster planci

Class: Lipid metabolism. Proteins placed by automatic annotation (unreviewed entries).

Member: very-long-chain (3R)-3-hydroxyacyl-CoA dehydratase (EC 4.2.1.134). Genes: LOC110979520 (A0A8B7YHF2), LOC110987860 (A0A8B7ZNN8)
  a very-long-chain (3R)-3-hydroxyacyl-CoA = a very-long-chain (2E)-enoyl-CoA + H2O [RHEA:45812]
Other members. Genes: LOC110975878 (A0A8B7XX85), LOC110976376 (A0A8B7XZ13), LOC110976506 (A0A8B7XZ43), LOC110978949 (A0A8B7Y9T5), LOC110978950 (A0A8B7Y9T7), LOC110979180 (A0A8B7YB45), LOC110978942 (A0A8B7YCA4), LOC110980639 (A0A8B7YIX2), LOC110980712 (A0A8B7YJ88)
